# Solute transport > carrier-mediated transport > DMT superfamily > NST-TPT group > nucleotide sugar transporter (ROCK)

Organism: Trochodendron aralioides
Source: MapMan bin assignment (PLAZA 5.0)

Genes assigned to this bin (1):
- TAR376G0564

Identifier: 24.2.1.1.9
Parent bin: Solute transport > carrier-mediated transport > DMT superfamily > NST-TPT group
